Protein homeostasis > autophagy > phagophore expansion > ATG8-binding cargo receptor activities > cargo receptor protein (ATI1/2)
Triticum turgidum, MapMan bin assignment (PLAZA 5.0)

Identifier: 19.3.3.1.1
Parent bin: Protein homeostasis > autophagy > phagophore expansion > ATG8-binding cargo receptor activities

Genes assigned to this bin (4):
TRITD2Bv1G000700 TRITD6Bv1G222640 TRITD2Av1G000050 TRITD6Av1G221890
